Myo-inositol degradation into D-glucuronate in Strigops habroptila

Class: Polyol metabolism. Proteins placed by automatic annotation (unreviewed entries).

Sub-pathway: D-glucuronate from myo-inositol
Step 1 of 1: inositol oxygenase (EC 1.13.99.1). Genes: MIOX (A0A672UMH5)
  myo-inositol + O2 = D-glucuronate + H2O + H(+) [RHEA:23696]
